Pathway: Atrazine degradation - Acinetobacter colistiniresistens
KEGG pathway acoi00791
Organism: Acinetobacter colistiniresistens (Prokaryotes > Bacteria > other Gammaproteobacteria > Acinetobacter)
Genes are placed on KEGG's reference pathway by orthology. The organism may not use every step.
Class: Metabolism > Xenobiotics biodegradation and metabolism

Reactions
  Urea => Urea-1-carboxylate. ATP + Urea + HCO3- <=> ADP + Orthophosphate + Urea-1-carboxylate (R00774, EC 6.3.4.6). Catalysed by urea/guanidine carboxylase: uca (NQU59_13235), uca (NQU59_14420).
  Urea-1-carboxylate => CO2. Urea-1-carboxylate + H2O <=> 2 CO2 + 2 Ammonia (R00005, EC 3.5.1.54). Catalysed by allophanate hydrolase: atzF (NQU59_13240).
  ATP + Guanidine + HCO3- <=> ADP + Orthophosphate + Carboxyguanidine (R13626, EC 6.3.4.26). Catalysed by urea/guanidine carboxylase: uca.
  Carboxyguanidine + H2O <=> Urea-1-carboxylate + Ammonia (R13628, EC 3.5.1.140). Catalysed by carboxyguanidine deiminase: NQU59_14430; carboxyguanidine deiminase: NQU59_14425.
